Biotin biosynthesis in Sphingomonas xanthus

Class: Cofactor biosynthesis. Proteins placed by automatic annotation (unreviewed entries).

Sub-pathway: biotin from 7,8-diaminononanoate
Step 2 of 2: biotin synthase (EC 2.8.1.6). Genes: bioB (FMM02_09010, A0A516IT96)
  (4R,5S)-dethiobiotin + (sulfur carrier)-SH + 2 reduced [2Fe-2S]-[ferredoxin] + 2 S-adenosyl-L-methionine = (sulfur carrier)-H + biotin + 2 5'-deoxyadenosine + 2 L-methionine + 2 oxidized [2Fe-2S]-[ferredoxin] [RHEA:22060]
